Path2Models BMID000000140925: Pyruvate metabolism
Organism: Desulfatibacillum alkenivorans (strain AK-01)
39 reactions and 93 genes.
The model assigns no subsystems; reactions are grouped by the KEGG pathway of their KEGG reaction, so a group may be only a fragment of its pathway. Arrows are two-way because the pipeline did not curate directions.

reaction | equation | compartment | EC | gene rule | PMID
MNXR341_i: Acetyl-CoA:acetyl-CoA C-acetyltransferase | CoA + acetoacetyl-CoA(4-) <=> 2 acetyl-CoA(4-) | intracellular | 2.3.1.16, 2.3.1.9 | Dalk_0056 or Dalk_0104 or Dalk_0492 or Dalk_3190 or Dalk_3344 or Dalk_3345 or Dalk_3346 or Dalk_3619 or Dalk_3863 or Dalk_4045 or Dalk_4048 or Dalk_4943 | -
MNXR3135_i: acetyl-CoA:3-methyl-2-oxobutanoate C-acetyltransferase (thioester-hydrolysing, carboxymethyl-forming) | H2O + acetyl-CoA(4-) + 3-methyl-2-oxobutanoate <=> H(+) + CoA + (2S)-2-isopropylmalate(2-) | intracellular | 2.3.3.13, 4.1.3.12 | Dalk_0564 or Dalk_0565 or MetaCyc_GHP2_571_MONOMER | -
MNXR2925_i: acetyl-CoA:2-oxoglutarate C-acetyltransferase (thioester-hydrolysing, carboxymethyl forming) | H2O + 2-oxoglutarate + acetyl-CoA(4-) <=> H(+) + (2R)-homocitrate + CoA | intracellular | 2.3.3.14, 4.1.3.21 | Dalk_1511 | -
MNXR4175_i: Acetyl-CoA:formate C-acetyltransferase | CoA + pyruvate <=> acetyl-CoA(4-) + formate | intracellular | 1.97.1.4, 2.3.1.54 | Dalk_1477 or Dalk_1731 or Dalk_2579 or MetaCyc_GHP2_164_MONOMER or MetaCyc_GHP2_834_MONOMER or MetaCyc_GHP2_1492_MONOMER or MetaCyc_GHP2_1747_MONOMER or MetaCyc_GHP2_2224_MONOMER or MetaCyc_GHP2_2605_MONOMER or MetaCyc_GHP2_4931_MONOMER | -
MNXR56276_i: acetyl adenylate:CoA acetyltransferase | H(+) + AMP + acetyl-CoA(4-) <=> CoA + acetyl AMP | intracellular | 6.2.1.1 | Dalk_2329 | -
MNXR56306_i: ATP:acetate adenylyltransferase | H(+) + acetate + ATP <=> diphosphate(3-) + acetyl AMP | intracellular | 6.2.1.1 | Dalk_2329 | -
MNXR4389_i: ATP:pyruvate,phosphate phosphotransferase | pyruvate + ATP + phosphate <=> H(+) + diphosphate(3-) + AMP + phosphoenolpyruvate | intracellular | 2.7.9.1 | Dalk_5219 or MetaCyc_GHP2_5284_MONOMER | -
MNXR4545_i: ATP:pyruvate 2-O-phosphotransferase | pyruvate + ATP <=> H(+) + ADP + phosphoenolpyruvate | intracellular | 2.7.1.40 | Dalk_3774 or Dalk_0390 or Dalk_5266 or MetaCyc_GHP2_3823_MONOMER | -
MNXR4383_i: ATP:oxaloacetate carboxy-lyase (transphosphorylating;phosphoenolpyruvate-forming) | CO(2) + ADP + phosphoenolpyruvate <=> ATP + oxaloacetate | intracellular | 4.1.1.49 | Dalk_2228 or MetaCyc_GHP2_2253_MONOMER | -
MNXR3464_i: (S)-malate:NAD+ oxidoreductase | H(+) + NADH(2-) + oxaloacetate <=> NAD(+) + (S)-malate | intracellular | 1.1.1.299, 1.1.1.37, 1.1.1.38 | Dalk_0818 | -
MNXR2338_i: (S)-malate hydro-lyase (fumarate-forming) | H2O + fumarate(2-) <=> (S)-malate | intracellular | 4.2.1.2 | Dalk_0848 or Dalk_3456 or MetaCyc_GHP2_854_MONOMER | -
MNXR3471_i: (S)-Malate:NADP+ oxidoreductase(oxaloacetate-decarboxylating) | CO(2) + pyruvate + NADPH <=> NADP(+) + (S)-malate | intracellular | 1.1.1.38, 1.1.1.39, 1.1.1.40, 4.1.1.3 | Dalk_0610 or MetaCyc_GHP2_616_MONOMER or MetaCyc_GHP2_824_MONOMER | -
MNXR3470_i: (S)-malate:NAD+ oxidoreductase (decarboxylating) | NAD(+) + (S)-malate <=> NADH(2-) + CO(2) + pyruvate | intracellular | 1.1.1.38, 1.1.1.39, 1.1.1.40, 4.1.1.3 | Dalk_0610 or MetaCyc_GHP2_616_MONOMER or MetaCyc_GHP2_824_MONOMER | -
MNXR3932_i: oxaloacetate carboxy-lyase (pyruvate-forming) | H(+) + oxaloacetate <=> CO(2) + pyruvate | intracellular | 1.1.1.38, 1.1.1.40, 4.1.1.-, 4.1.1.3 | Dalk_1191 or Dalk_3023 or Dalk_3782 or MetaCyc_GHP2_3055_MONOMER | -
MNXR59103_i: pyruvate:thiamin diphosphate acetaldehydetransferase (decarboxylating) | H(+) + H(+) + pyruvate + Thiamine diphosphate <=> CO(2) + 2-Hydroxyethyl-ThPP | intracellular | 1.2.4.1, 2.2.1.6, 4.1.1.1 | Dalk_0560 or Dalk_0561 or Dalk_1397 or Dalk_4163 or Dalk_5019 | -
MNXR56605_i: pyruvate:ferredoxin 2-oxidoreductase (CoA-acetylating) | H(+) + CO(2) + reduced ferredoxin + acetyl-CoA(4-) <=> CoA + oxidized ferredoxin + pyruvate | intracellular | 1.2.7.-, 1.2.7.1 | Dalk_1477 or Dalk_1731 or Dalk_2579 or Dalk_4144 or MetaCyc_GHP2_1642_MONOMER or MetaCyc_GHP2_2258_MONOMER | -
MNXR4112_i: Pyruvate:carbon-dioxide ligase (ADP-forming) | pyruvate + ATP + bicarbonate <=> H(+) + oxaloacetate + ADP + phosphate | intracellular | 6.4.1.1 | Dalk_3023 or Dalk_3782 or Dalk_1191 | -
MNXR4381_i: phosphate:oxaloacetate carboxy-lyase (adding phosphate;phosphoenolpyruvate-forming) | H(+) + oxaloacetate + phosphate <=> CO(2) + H2O + phosphoenolpyruvate | intracellular | 4.1.1.31 | Dalk_2228 | -
MNXR55831_i: GTP:oxaloacetate carboxy-lyase (adding GTP;phosphoenolpyruvate-forming) | H(+) + oxaloacetate + GTP <=> CO(2) + GDP(2-) + phosphoenolpyruvate | intracellular | 4.1.1.32 | Dalk_2228 or MetaCyc_GHP2_2253_MONOMER | -
MNXR57656_i: ITP:oxaloacetate carboxy-lyase (adding ITP; phosphoenolpyruvate-forming) | H(+) + CO(2) + phosphoenolpyruvate + IDP <=> ITP(3-) + oxaloacetate | intracellular | 4.1.1.32, 4.1.1.49 | Dalk_2228 | -
MNXR3468_i: (S)-malate:NADP+ oxidoreductase | H(+) + oxaloacetate + NADPH <=> NADP(+) + (S)-malate | intracellular | 1.1.1.299, 1.1.1.82 | Dalk_0818 or MetaCyc_GHP2_616_MONOMER or MetaCyc_GHP2_824_MONOMER | -
MNXR3388_i: acetyl-CoA:glyoxylate C-acetyltransferase (thioester-hydrolysing, carboxymethyl-forming) | H2O + acetyl-CoA(4-) + glyoxylate <=> H(+) + CoA + (S)-malate | intracellular | 2.3.3.9, 4.1.3.2 | - | -
MNXR6073_i: diphosphate:oxaloacetate carboxy-lyase (transphosphorylating;phosphoenolpyruvate-forming) | CO(2) + phosphoenolpyruvate + phosphate <=> diphosphate(3-) + oxaloacetate | intracellular | 4.1.1.38 | MetaCyc_GHP2_2253_MONOMER | -
MNXR8294_i: diphosphate:acetate phosphotransferase | acetyl phosphate(2-) + phosphate <=> diphosphate(3-) + acetate | intracellular | 2.7.2.12 | Dalk_3906 or Dalk_4983 | -
MNXR390_i: ATP:acetate phosphotransferase | acetyl phosphate(2-) + ADP <=> acetate + ATP | intracellular | 2.7.2.1, 2.7.2.15 | Dalk_3906 or Dalk_4983 or MetaCyc_GHP2_3955_MONOMER or MetaCyc_GHP2_5048_MONOMER | -
MNXR461_i: Acetyl phosphate phosphohydrolase | H2O + acetyl phosphate(2-) <=> H(+) + acetate + phosphate | intracellular | 3.6.1.7 | Dalk_0212 | -
MNXR9724_i: Acetate:CoA ligase (ADP-forming) | CoA + acetate + ATP <=> acetyl-CoA(4-) + ADP + phosphate | intracellular | 6.2.1.13 | Dalk_2329 or MetaCyc_GHP2_1030_MONOMER | -
MNXR358_i: Acetyl-CoA:carbon-dioxide ligase (ADP-forming) | H(+) + malonyl-CoA(5-) + ADP + phosphate <=> acetyl-CoA(4-) + ATP + bicarbonate | intracellular | 6.4.1.2 | Dalk_2549 or Dalk_2550 or Dalk_2659 | -
MNXR429_i: Acetyl-CoA hydrolase | H2O + acetyl-CoA(4-) <=> H(+) + CoA + acetate | intracellular | 3.1.2.1 | MetaCyc_GHP2_1187_MONOMER or MetaCyc_GHP2_1225_MONOMER or MetaCyc_GHP2_3397_MONOMER or MetaCyc_GHP2_5076_MONOMER | -
MNXR657_i: Acetaldehyde:NAD+ oxidoreductase | H2O + acetaldehyde + NAD(+) <=> 2 H(+) + NADH(2-) + acetate | intracellular | 1.17.1.4, 1.2.1.18, 1.2.1.19, 1.2.1.21, 1.2.1.22, 1.2.1.24, 1.2.1.28, 1.2.1.3, 1.2.1.31, 1.2.1.32, 1.2.1.36, 1.2.1.39, 1.2.1.41, 1.2.1.46, 1.2.1.47, 1.2.1.48, 1.2.1.5, 1.2.1.69, 1.2.1.8, 1.5.1.12 | MetaCyc_GHP2_1993_MONOMER or MetaCyc_GHP2_3623_MONOMER or MetaCyc_GHP2_3992_MONOMER or MetaCyc_GHP2_5052_MONOMER | -
MNXR60456_i: enzyme N6-(dihydrolipoyl)lysine:NAD+ oxidoreductase | H(+) + NADH(2-) + Enzyme N6-(lipoyl)lysine <=> dihydrolipoylprotein + NAD(+) | intracellular | 1.8.1.4 | Dalk_1627 or Dalk_1628 or Dalk_1629 or Dalk_1630 or Dalk_2230 or Dalk_2231 or Dalk_2232 or Dalk_2233 or Dalk_2711 or Dalk_2712 or Dalk_2713 or Dalk_2714 | -
MNXR3215_i: (S)-Lactate:NAD+ oxidoreductase | H(+) + NADH(2-) + pyruvate <=> (S)-lactate + NAD(+) | intracellular | 1.1.1.27 | MetaCyc_GHP2_824_MONOMER | -
MNXR3212_i: (R)-Lactate:NAD+ oxidoreductase | H(+) + NADH(2-) + pyruvate <=> (R)-lactate + NAD(+) | intracellular | 1.1.1.28 | MetaCyc_GHP2_2319_MONOMER | -
MNXR2772_i: (R)-S-Lactoylglutathione hydrolase | H(+) + (R)-lactate + glutathione <=> (R)-S-lactoylglutathionate(1-) + H2O | intracellular | 3.1.2.6 | Dalk_3708 or MetaCyc_GHP2_3757_MONOMER | -
MNXR353_i: acetaldehyde:NAD+ oxidoreductase (CoA-acetylating) | H(+) + NADH(2-) + acetyl-CoA(4-) <=> CoA + acetaldehyde + NAD(+) | intracellular | 1.2.1.10 | MetaCyc_GHP2_1993_MONOMER or MetaCyc_GHP2_3623_MONOMER or MetaCyc_GHP2_3992_MONOMER or MetaCyc_GHP2_5052_MONOMER | -
MNXR4502_i: acetyl-CoA:phosphate acetyltransferase | CoA + acetyl phosphate(2-) <=> acetyl-CoA(4-) + phosphate | intracellular | 2.3.1.8 | MetaCyc_GHP2_5049_MONOMER | -
MNXR4414_i: ATP:pyruvate,water phosphotransferase | H2O + pyruvate + ATP <=> 2 H(+) + AMP + phosphoenolpyruvate + phosphate | intracellular | 2.7.9.2 | Dalk_5266 or Dalk_3774 or MetaCyc_GHP2_5332_MONOMER | -
MNXR15015_i: NTP:pyruvate O2-phosphotransferase | pyruvate + ribonucleoside triphosphate <=> ribonucleoside diphosphate + phosphoenolpyruvate | intracellular | 2.7.1.40 | Dalk_3774 or Dalk_5266 | -
MNXR35686_i: Succinate:ubiquinone oxidoreductase | succinate(2-) + Ubiquinone <=> Ubiquinol + fumarate(2-) | intracellular | 1.3.5.1 | Dalk_0748 or Dalk_3155 or Dalk_3156 or Dalk_3157 or Dalk_4443 | -